Organism: Cardamine hirsuta
Source: MapMan bin assignment (PLAZA 5.0)

Adenosine (5):
CARHR080130, CARHR082370, CARHR211480, CARHR255850, CARHR260960

N6-methyladenosine reading (11):
CARHR092640, CARHR009800, CARHR072940, CARHR087620, CARHR037750, CARHR088120, CARHR078080, CARHR274730, CARHR027390, CARHR045170, CARHR271990

N6-methyladenosine demethylation (5):
CARHR244490, CARHR251310, CARHR038990, CARHR108440, CARHR143450

N6-methylated AMP degradation (1):
CARHR252690

MapMan bin: RNA processing > RNA modification > mRNA methylation
Identifier: 16.5.8
Parent bin: RNA processing > RNA modification
Child terms with annotated genes: RNA processing > RNA modification > mRNA methylation > adenosine N6-methylation (5); RNA processing > RNA modification > mRNA methylation > N6-methyladenosine methylation reading (11); RNA processing > RNA modification > mRNA methylation > N6-methyladenosine demethylation (5); RNA processing > RNA modification > mRNA methylation > N6-methylated AMP degradation (1)
